Amino Acid Metabolism in Peptoclostridium acidaminophilum DSM 3953
Subsystem of EMBL GEMs Peptoclostridium acidaminophilum DSM 3953, a genome-scale metabolic model of Peptoclostridium acidaminophilum DSM 3953. It holds 6 reactions and 7 genes.
The model file names no subsystems; reactions are grouped by the subsystem or pathway that their identifiers have in BiGG, VMH, KEGG or MetaCyc, so a group may be only a fragment of its pathway.

reaction | equation | compartment | EC | gene rule | PMID
Carboxyspermidine dehydrogenase | L-Aspartate 4-semialdehyde + H+ + Nicotinamide adenine dinucleotide phosphate - reduced + Putrescine → H2O + Nicotinamide adenine dinucleotide phosphate + Carboxyspermidine | cytosol | 1.5.1.43 | WP_025436919.1 | -
Carboxynorspermidine decarboxylase | H+ + Carboxyspermidine → CO2 + Spermidine | cytosol | 4.1.1.96 | WP_025436918.1 | -
Phenylacetate-CoA ligase (hydroxyphenylacetate) | ATP + Coenzyme A + 4-Hydroxyphenylacetate → AMP + Diphosphate + 4 Hydroxyphenylacetyl CoA C29H42N7O18P3S | cytosol | 6.2.1.- | WP_025436161.1 | -
Phenylacetate-CoA ligase (indoleacetate) | ATP + Coenzyme A + Indole 3 acetate → AMP + Diphosphate + S-2-(indol-3-yl)acetyl-CoA | cytosol | - | WP_025436161.1 | -
Pyridoxal-5-phosphate synthase | Glyceraldehyde 3-phosphate + L-Glutamine + Alpha-D-Ribose 5-phosphate → L-Glutamate + H+ + 3 H2O + Phosphate + Pyridoxal 5'-phosphate | cytosol | - | WP_025436978.1 and WP_041693228.1 | -
Ornithine transacetylase | N2-Acetyl-L-ornithine + L-Glutamate ⇌ N-Acetyl-L-glutamate + Ornithine | cytosol | 2.3.1.35 | WP_025435502.1 or WP_025436832.1 | -